One carbon pool by folate - Fimbriimonas ginsengisoli
KEGG pathway fgi00670
Organism: Fimbriimonas ginsengisoli (Prokaryotes > Bacteria > Armatimonadota > Fimbriimonas)
Derived from the reference map by orthology, which does not show that the pathway is active here.
Class: Metabolism > Metabolism of cofactors and vitamins

C1-unit interconversion, prokaryotes (module M00140, partly present)
1) Tetrahydrofolate <=> 5,10-Methylenetetrahydrofolate. 5,10-Methylenetetrahydrofolate + Glycine + H2O <=> Tetrahydrofolate + L-Serine (R00945, EC 2.1.2.1). Catalysed by glycine hydroxymethyltransferase: OP10G_3875.
2) 5,10-Methylenetetrahydrofolate <=> 5,10-Methenyltetrahydrofolate. 5,10-Methylenetetrahydrofolate + NADP+ <=> 5,10-Methenyltetrahydrofolate + NADPH (R01220, EC 1.5.1.5). Catalysed by methylenetetrahydrofolate dehydrogenase (NADP+) / methenyltetrahydrofolate cyclohydrolase: OP10G_3467.
3) 5,10-Methenyltetrahydrofolate <=> 10-Formyltetrahydrofolate. 5,10-Methenyltetrahydrofolate + H2O <=> 10-Formyltetrahydrofolate + H+ (R01655, EC 3.5.4.9). Catalysed by methylenetetrahydrofolate dehydrogenase (NADP+) / methenyltetrahydrofolate cyclohydrolase: OP10G_3467.
4) 10-Formyltetrahydrofolate <=> Tetrahydrofolate. Reaction R00943. No gene is listed for this step.

Further reactions
* 5-Methyltetrahydrofolate <=> Tetrahydrofolate. 5-Methyltetrahydrofolate + L-Homocysteine <=> Tetrahydrofolate + L-Methionine (R00946, EC 2.1.1.13). Catalysed by 5-methyltetrahydrofolate--homocysteine methyltransferase: OP10G_3996, OP10G_4797; methionine synthase / methylenetetrahydrofolate reductase (NADH): OP10G_2139.
* Tetrahydrofolate <=> 5,10-Methylenetetrahydrofolate. [Protein]-S8-aminomethyldihydrolipoyllysine + Tetrahydrofolate <=> Dihydrolipoylprotein + 5,10-Methylenetetrahydrofolate + Ammonia (R04125, EC 2.1.2.10). Catalysed by glycine cleavage system T protein (aminomethyltransferase): OP10G_0255.
* 5,10-Methylenetetrahydrofolate <=> Tetrahydrofolate. 5,10-Methylenetetrahydrofolate + dUMP + NADPH + H+ <=> Tetrahydrofolate + dTMP + NADP+ (R06613, EC 2.1.1.148). Catalysed by thymidylate synthase (FAD): OP10G_0103.
* 5,10-Methylenetetrahydrofolate => 5-Methyltetrahydrofolate. 5-Methyltetrahydrofolate + NAD+ <=> 5,10-Methylenetetrahydrofolate + NADH + H+ (R07168, EC 1.5.1.54). Catalysed by methionine synthase / methylenetetrahydrofolate reductase (NADH): OP10G_2139.
* 5,10-Methenyltetrahydrofolate => Folinic acid. Folinic acid <=> 5,10-Methenyltetrahydrofolate + H2O (R02300, EC 2.1.2.10). Catalysed by glycine cleavage system T protein (aminomethyltransferase): OP10G_0255.
* Folinic acid => 5,10-Methenyltetrahydrofolate. ATP + Folinic acid + H+ <=> ADP + Orthophosphate + 5,10-Methenyltetrahydrofolate (R02301, EC 6.3.3.2). Catalysed by glutamate formiminotransferase / 5-formyltetrahydrofolate cyclo-ligase: OP10G_2267.
* 5-Formiminotetrahydrofolate <=> Tetrahydrofolate. 5-Formiminotetrahydrofolate + L-Glutamate <=> Tetrahydrofolate + N-Formimino-L-glutamate (R02287, EC 2.1.2.5). Catalysed by glutamate formiminotransferase / 5-formyltetrahydrofolate cyclo-ligase: OP10G_2267.
* 5,10-Methenyltetrahydrofolate => Tetrahydrofolate. 5'-Phosphoribosylglycinamide + 5,10-Methenyltetrahydrofolate + H2O <=> 5'-Phosphoribosyl-N-formylglycinamide + Tetrahydrofolate (R04326, EC 2.1.2.2). Catalysed by phosphoribosylglycinamide formyltransferase 1: OP10G_2193.
* Folinic acid => Tetrahydrofolate. Folinic acid + L-Glutamate <=> Tetrahydrofolate + N-Formyl-L-glutamate (R03189, EC 2.1.2.5). Catalysed by glutamate formiminotransferase / 5-formyltetrahydrofolate cyclo-ligase: OP10G_2267.
* 10-Formyltetrahydrofolate => Tetrahydrofolate. L-Methionyl-tRNA + 10-Formyltetrahydrofolate <=> Tetrahydrofolate + N-Formylmethionyl-tRNA (R03940, EC 2.1.2.9). Catalysed by methionyl-tRNA formyltransferase: OP10G_0008.
* 10-Formyltetrahydrofolate <=> Tetrahydrofolate. 10-Formyltetrahydrofolate + 5'-Phosphoribosylglycinamide <=> Tetrahydrofolate + 5'-Phosphoribosyl-N-formylglycinamide (R04325, EC 2.1.2.2). Catalysed by phosphoribosylglycinamide formyltransferase 1: OP10G_2193.
* 10-Formyltetrahydrofolate <=> Tetrahydrofolate. 10-Formyltetrahydrofolate + 1-(5'-Phosphoribosyl)-5-amino-4-imidazolecarboxamide <=> Tetrahydrofolate + 1-(5'-Phosphoribosyl)-5-formamido-4-imidazolecarboxamide (R04560, EC 2.1.2.3). Catalysed by phosphoribosylaminoimidazolecarboxamide formyltransferase / IMP cyclohydrolase: OP10G_2275.

Modules complete in this genome
* Glycine cleavage system (M00621)
